A KEGG organism pathway
Organism: Pseudomonas solani Sm006 (Prokaryotes > Bacteria > other Gammaproteobacteria > Pseudomonas)
The steps and any description are KEGG's general ones. This genome's genes are matched to them by orthology.

Reactions
- epsilon-Caprolactone => 6-Hydroxyhexanoic acid. epsilon-Caprolactone + H2O <=> 6-Hydroxyhexanoic acid (R03751, EC 3.1.1.83). Catalysed by epsilon-lactone hydrolase: PSm6_59510.
- 5-Carboxy-2-pentenoyl-CoA => (3S)-3-Hydroxyadipyl-CoA. 5-Carboxy-2-pentenoyl-CoA + H2O <=> (3S)-3-Hydroxyadipyl-CoA (R06942, EC 4.2.1.17). Catalysed by enoyl-CoA hydratase: PSm6_34800, paaF (PSm6_50370); 3-hydroxyacyl-CoA dehydrogenase / enoyl-CoA hydratase / 3-hydroxybutyryl-CoA epimerase: PSm6_59350; 3-hydroxyacyl-CoA dehydrogenase / enoyl-CoA hydratase / 3-hydroxybutyryl-CoA epimerase / enoyl-CoA isomerase: fadB (PSm6_38840).
- (3S)-3-Hydroxyadipyl-CoA => 3-Oxoadipyl-CoA. (3S)-3-Hydroxyadipyl-CoA + NAD+ <=> 3-Oxoadipyl-CoA + NADH + H+ (R06941, EC 1.1.1.35). Catalysed by 3-hydroxyacyl-CoA dehydrogenase / enoyl-CoA hydratase / 3-hydroxybutyryl-CoA epimerase: PSm6_59350; 3-hydroxyacyl-CoA dehydrogenase / enoyl-CoA hydratase / 3-hydroxybutyryl-CoA epimerase / enoyl-CoA isomerase: fadB.
- Cyclohexane => Cyclohexanol. Cyclohexane + Oxygen + NADH + H+ <=> Cyclohexanol + NAD+ + H2O (R06945, EC 1.14.15.3). Catalysed by alkane 1-monooxygenase: alkB2 (PSm6_43180).

Compounds on the reference map, across all species
Cyclohexanone; Cyclohexylamine; Cyclohexanol; 2-Hydroxycyclohexan-1-one; N-(6-Aminohexanoyl)-6-aminohexanoate; epsilon-Caprolactone; 3-Oxoadipyl-CoA; 6-Aminohexanoate; Cyclohexylsulfamate; 6-Hydroxyhexan-6-olide; trans-1,2-Cyclohexanediol; 1,8-Diazacyclotetradecane-2,9-dione; Adipate semialdehyde; 6-Hydroxyhexanoic acid; Adipate; Cyclohexane-1,2-dione; epsilon-Caprolactam; Cyclohexane; N-Cyclohexylformamide; Cyclohexyl isocyanide; cis-1,2-Cyclohexanediol; Adipyl-CoA; 5-Carboxy-2-pentenoyl-CoA; (3S)-3-Hydroxyadipyl-CoA; [N-(6-Aminohexanoyl)]n; 6-Aminohexanoate cyclic oligomer

Name of this pathway: Caprolactam degradation - Pseudomonas solani Sm006
KEGG pathway psoa00930
Class: Metabolism > Xenobiotics biodegradation and metabolism

Related pathways
- Benzoate degradation
